One subsystem of 753.27 (emmamglass/Bacterial_Pathogens_GENRE_Database), a genome-scale metabolic model of Pasteurella canis: 16 reactions and 16 genes.
The model file names no subsystems; reactions are grouped by the subsystem or pathway that their identifiers have in BiGG, VMH, KEGG or MetaCyc, so a group may be only a fragment of its pathway.
Gene identifiers with a prefix, such as pmu:PM1574, appear to be sequence matches in KEGG and can belong to other species.

1. L-Aspartate:ammonia ligase (AMP-forming), EC 6.3.1.1, 6.3.5.4
   ATP + NH3 + L-Aspartate → L-Asparagine + PPi + AMP + 2 H+  (cytosol)
   Genes: pmu:PM1574

2. Aspartate Racemase, EC 5.1.1.13
   L-Aspartate ⇌ D-Aspartate  (cytosol)
   Genes: pmp:Pmu_18950

3. L-Aspartate ammonia-lyase, EC 3.5.1.38, 4.3.1.1
   L-Aspartate ⇌ NH3 + Fumarate  (cytosol)
   Genes: pdag:4362423_01433

4. 2-(Nomega-L-arginino)succinate arginine-lyase (fumarate-forming), EC 4.3.2.1
   L-Argininosuccinate ⇌ L-Arginine + Fumarate  (cytosol)
   Genes: pdag:4362423_00181

5. Succinate-Semialdehyde Dehydrogenase (Nad(P)+), EC 1.2.1.16, 1.2.1.79
   H2O + NADP + 4-Oxobutanoate ⇌ NADPH + Succinate + 2 H+  (cytosol)
   Genes: pmp:Pmu_18030

6. Succinate-semialdehyde dehydrogenase, EC 1.2.1.16, 1.2.1.24
   H2O + NAD + 4-Oxobutanoate ⇌ NADH + Succinate + 2 H+  (cytosol)
   Genes: pmp:Pmu_18030

7. ARGSS, EC 6.3.4.5
   ATP + L-Aspartate + Citrulline → PPi + AMP + 2 H+ + L-Argininosuccinate  (cytosol)
   Genes: pmu:PM0813

8. 2-Oxosuccinamate amidohydrolase, EC 3.5.1.-, 3.5.1.3
   2-Oxosuccinamate + H2O ⇌ NH3 + Oxaloacetate  (cytosol)
   Genes: hgn:E6W36_08880

9. 2-oxoglutarate-glutamate aminotransferase, EC 2.6.1.1
   L-Aspartate + 2-Oxoglutarate ⇌ L-Glutamate + Oxaloacetate  (cytosol)
   Genes: pmu:PM0621

10. Glutamate-Ammonia Ligase, EC 6.3.1.2
   NH3 + ATP + L-Glutamate → ADP + Phosphate + L-Glutamine + H+  (cytosol)
   Genes: pul:NT08PM_2292

11. GLUN, EC 3.5.1.2, 3.5.1.38, 6.3.5.4
   H2O + L-Glutamine → NH3 + L-Glutamate  (cytosol)
   Genes: pdag:4362423_01829 or afl:Aflv_2147 or haxi:HAALTHF_04080n or pdag:4362423_01826

12. ALT, EC 2.6.1.2
   2-Oxoglutarate + L-Alanine ⇌ Pyruvate + L-Glutamate  (cytosol)
   Genes: pdag:4362423_00348

13. Glucosamine--Fructose-6-Phosphate Aminotransferase (Isomerizing), EC 2.6.1.16
   L-Glutamine + D-fructose-6-phosphate ⇌ L-Glutamate + D-Glucosamine phosphate  (cytosol)
   Genes: pdag:4362423_01494

14. Glutamate Dehydrogenase 2, EC 1.4.1.3, 1.4.1.4
   H2O + NADP + L-Glutamate ⇌ NADPH + NH3 + 2-Oxoglutarate + H+  (cytosol)
   Genes: pmu:PM0043

15. 2-Oxoglutaramate amidohydrolase, EC 3.5.1.-, 3.5.1.111, 3.5.1.3
   2-Oxoglutaramate + H2O ⇌ NH3 + 2-Oxoglutarate  (cytosol)
   Genes: hgn:E6W36_08880

16. 1-Pyrroline-5-Carboxylate Dehydrogenase, EC 1.5.1.12
   2 H2O + NAD + 1-Pyrroline-5-carboxylate ⇌ NADH + L-Glutamate + H+  (cytosol)

Subsystem: Alanine, aspartate and glutamate metabolism